MapMan bin: Protein biosynthesis > ribosome biogenesis > small ribosomal subunit (SSU) > SSU processome > pre-40S ribosomal subunit nuclear assembly > assembly factor (RRP5)
Species: Cardamine hirsuta
Database: MapMan bin assignment (PLAZA 5.0)
Identifier: 17.1.3.2.1.9
Parent bin: Protein biosynthesis > ribosome biogenesis > small ribosomal subunit (SSU) > SSU processome > pre-40S ribosomal subunit nuclear assembly

Genes assigned to this bin (1):
- CARHR086520
